# Solute transport > carrier-mediated transport > MOP superfamily

Organism: Citrus clementina
Source: MapMan bin assignment (PLAZA 5.0)

Solute transport > carrier-mediated transport > MOP superfamily > MATE family (69):
Ciclev10003999m.g, Ciclev10006745m.g, Ciclev10006816m.g, Ciclev10008387m.g, Ciclev10013438m.g, Ciclev10013604m.g, Ciclev10015241m.g, Ciclev10017433m.g, Ciclev10017656m.g, Ciclev10026995m.g, Ciclev10027539m.g, Ciclev10031503m.g, Ciclev10031703m.g, Ciclev10031970m.g, Ciclev10032762m.g, Ciclev10033453m.g, Ciclev10033633m.g, LOC18031473, LOC18031637, LOC18031973, LOC18032485, LOC18032577, LOC18032860, LOC18033100, LOC18033309,
LOC18033759, LOC18034886, LOC18035224, LOC18035491, LOC18036804, LOC18037635, LOC18037657, LOC18038000, LOC18038464, LOC18038564, LOC18038797, LOC18038798, LOC18041463, LOC18041670, LOC18042078, LOC18042099, LOC18043360, LOC18043361, LOC18043366, LOC18044015, LOC18044316, LOC18044333, LOC18045448, LOC18045584, LOC18045585,
LOC18046199, LOC18046651, LOC18047557, LOC18047838, LOC18049464, LOC18049801, LOC18050399, LOC18050549, LOC18050646, LOC18051576, LOC18051577, LOC18051599, LOC18051874, LOC18053465, LOC18053466, LOC18053681, LOC18054089, LOC18054090, LOC18055987

Solute transport > carrier-mediated transport > MOP superfamily > lipid-linked oligosaccharide transporter (RFT) (1):
LOC18031359

Identifier: 24.2.4
Parent bin: Solute transport > carrier-mediated transport
Child terms with annotated genes: Solute transport > carrier-mediated transport > MOP superfamily > MATE family (69); Solute transport > carrier-mediated transport > MOP superfamily > lipid-linked oligosaccharide transporter (RFT) (1)
